Organism: Camelina sativa

Inferred computationally, by protein orthology, from the curated rice pathway; names of forms and residue numbers follow that pathway's proteins.

Steps (the source gives no order):

Reaction 1: Methylglyoxal formation from amino acetone
Equation: aminoacetone [cytosol] + H2O + O2 [cytosol] → NH3 [cytosol] + H2O2 [cytosol] + MGXL [cytosol]
Catalyst: Homologues of Amine oxidase [cytosol], primary methylamine oxidase activity (EC 1.4.3.21)
Where:
  MGXL = methylglyoxal
  Homologues of Amine oxidase = any of LOC104741771, LOC104757533, LOC104757532, Csa14g041660, Csa03g036020

Reaction 2: Threonine to glycine formation
Equation: L-Thr → Gly + CH3CHO
Compartment: cytosol
Catalyst: Homologues of Threonine aldolase, L-allo-threonine aldolase activity (EC 4.1.2.49)
Where:
  L-Thr = L-threonine zwitterion
  Gly = glycine zwitterion
  CH3CHO = acetaldehyde
  Homologues of Threonine aldolase = any of Csa19g006650, LOC104755046, LOC104701688, LOC104739457, LOC104766918, LOC104744557

Participating genes (11): Csa03g036020, Csa14g041660, Csa19g006650, LOC104701688, LOC104739457, LOC104741771, LOC104744557, LOC104755046, LOC104757532, LOC104757533, LOC104766918

These steps make up the pathway: Threonine degradation
Plant Reactome R-CST-1119271; GO: L-threonine catabolic process (GO:0006567)

Part of: Amino acid catabolism